A KEGG organism pathway
Organism: Ferroplasma sp. BR_04 (Prokaryotes > Archaea > Thermoplasmatota > Thermoplasmatales)
Genes are placed on KEGG's reference pathway by orthology. The organism may not use every step.
Only part of this genome's gene assignments is listed here.

Reactions:
Ubiquinone + NADH + H+ => Ubiquinol + NAD+. Ubiquinone + NADH + H+ + 4 H+ <=> Ubiquinol + NAD+ + 4 H+ (R11945, EC 7.1.1.2). Catalysed by NADH-quinone oxidoreductase subunit A: ndhC (RE471_04530).

Name of this pathway: Oxidative phosphorylation - Ferroplasma sp. BR_04
KEGG pathway feo00190
Class: Metabolism > Energy metabolism
